# Serpinf1
Organism: Rattus norvegicus

Receptors in cell-cell communication lists:
1. Plxdc1: listed by ConnectomeDB2025; inferred from the human pair; PMID 25535841
2. Plxdc2: listed by ConnectomeDB2025; inferred from the human pair; PMID 25535841
3. Pnpla2 (Patatin-like phospholipase domain-containing protein 2): listed by ConnectomeDB2025; inferred from the human pair; PMID 18191271